Organism: Lolium perenne
Source: MapMan bin assignment (PLAZA 5.0)

Genes assigned to this bin (1):
- V3.Lp_chr1_0G9242

MapMan bin: Lipid metabolism > glycerolipid biosynthesis > phosphatidate > plastidial phosphatidate biosynthesis > lysophosphatidate acyltransferase (ATS2)
Identifier: 5.2.1.1.3
Parent bin: Lipid metabolism > glycerolipid biosynthesis > phosphatidate > plastidial phosphatidate biosynthesis
